EMBL GEMs Mizugakiibacter sediminis skMP5: Methionine Metabolism
Organism: Mizugakiibacter sediminis skMP5
16 reactions and 13 genes.
The model file names no subsystems; reactions are grouped by the subsystem or pathway that their identifiers have in BiGG, VMH, KEGG or MetaCyc, so a group may be only a fragment of its pathway.

1. Adenosylhomocysteinase (AHCi), EC 3.3.1.1
   S-Adenosyl-L-homocysteine + H2O <=> Adenosine + L-Homocysteine  (cytosol)
   Genes: WP_062534565.1

2. Cystathionine beta synthase (CYSTS), EC 4.2.1.22
   L-Homocysteine + L-Serine => L-Cystathionine + H2O  (cytosol)
   Genes: WP_062535568.1

3. Cystathionine g lyase (CYSTGL), EC 4.4.1.1
   L-Cystathionine + H2O => 2-Oxobutanoate + L-Cysteine + Ammonium  (cytosol)
   Genes: WP_062535572.1

4. Metb1 (METB1), EC 2.5.1.48
   L-Cysteine + O Acetyl L homoserine => Acetate + L-Cystathionine + H+  (cytosol)
   Genes: WP_062537535.1

5. O-succinylhomoserine lyase (L-cysteine) (SHSL1), EC 2.5.1.48
   L-Cysteine + O-Succinyl-L-homoserine => L-Cystathionine + H+ + Succinate  (cytosol)
   Genes: WP_062537535.1 or WP_062537664.1

6. Methionine synthase (METS), EC 2.1.1.13
   5-Methyltetrahydrofolate + L-Homocysteine => H+ + L-Methionine + 5,6,7,8-Tetrahydrofolate  (cytosol)
   Genes: WP_062537937.1

7. Methionine adenosyltransferase (METAT), EC 2.5.1.6
   ATP + H2O + L-Methionine => S-Adenosyl-L-methionine + Phosphate + Diphosphate  (cytosol)
   Genes: WP_062534577.1

8. Methionine oxidation (spontaneous) (METOX1s)
   Hydrogen peroxide + L-Methionine => H2O + L-Methionine Sulfoxide  (cytosol)
   Genes: none (spontaneous)

9. L-methionine-S-oxide reductase (METSOXR1), EC 1.8.4.14
   L-Methionine Sulfoxide + Reduced thioredoxin => H2O + L-Methionine + Oxidized thioredoxin  (cytosol)
   Genes: WP_062536296.1 or (WP_062535093.1 and WP_062536296.1) or (WP_062536296.1 and WP_062536745.1)

10. Methionine oxidation 2 (spontaneous) (METOX2s)
   Hydrogen peroxide + L-Methionine => H2O + L-methionine-R-sulfoxide  (cytosol)
   Genes: none (spontaneous)

11. L-methionine-R-sulfoxide reductase (METSOXR2), EC 1.8.4.14
   L-methionine-R-sulfoxide + Reduced thioredoxin => H2O + L-Methionine + Oxidized thioredoxin  (cytosol)
   Genes: WP_062536296.1 or (WP_062535093.1 and WP_062536299.1) or (WP_062536299.1 and WP_062536745.1)

12. METS (METS_1), EC 2.1.1.13
   5-Methyltetrahydrofolate + L-Homocysteine => L-Methionine + 5,6,7,8-Tetrahydrofolate  (cytosol)
   Genes: WP_062537937.1

13. Homoserine O trans acetylase (HSERTA), EC 2.3.1.31
   Acetyl-CoA + L-Homoserine <=> Coenzyme A + O Acetyl L homoserine  (cytosol)
   Genes: WP_062537663.1 or WP_062537804.1

14. Homoserine O-succinyltransferase (HSST), EC 2.3.1.46
   L-Homoserine + Succinyl-CoA => Coenzyme A + O-Succinyl-L-homoserine  (cytosol)

15. O-succinylhomoserine lyase (H2S) (SHSL2r), EC 2.5.1.48
   Hydrogen sulfide + O-Succinyl-L-homoserine => H+ + L-Homocysteine + Succinate  (cytosol)
   Genes: WP_062537535.1

16. O succinylhomoserine lyase  elimination   reversible (SHSL4r), EC 4.2.99.9
   H2O + O-Succinyl-L-homoserine => 2-Oxobutanoate + H+ + Ammonium + Succinate  (cytosol)
   Genes: WP_062537535.1